Oxidative Phosphorylation in Streptomyces glauciniger CGMCC 4 1858
Subsystem of EMBL GEMs Streptomyces glauciniger CGMCC 4 1858, a genome-scale metabolic model of Streptomyces glauciniger CGMCC 4 1858. It holds 23 reactions and 36 genes.
The model file names no subsystems; reactions are grouped by the subsystem or pathway that their identifiers have in BiGG, VMH, KEGG or MetaCyc, so a group may be only a fragment of its pathway.

- ATP [cytosol] + H2O [cytosol] + Calcium [extracellular space] → ADP [cytosol] + Calcium [cytosol] + H+ [cytosol] + Phosphate [cytosol]. Calcium transport via ABC system (EC 3.6.3.8), encoded by WP_089228389.1.
- Formate [cytosol] + 3 H+ [cytosol] + Ubiquinone-8 [cytosol] → CO2 [cytosol] + Ubiquinol-8 [cytosol] + 2 H+ [extracellular space]. Formate dehydrogenase (quinone-8: 2 protons) (EC 1.2.2.1), encoded by WP_089226209.1.
- Ubiquinone-8 [cytosol] + D-Glucose [extracellular space] + H2O [extracellular space] → Ubiquinol-8 [cytosol] + D-Gluconate [extracellular space] + H+ [extracellular space]. Glucose dehydrogenase (ubiquinone-8 as acceptor), encoded by WP_089228512.1.
- Ubiquinone-8 [cytosol] + D-Glucose [periplasm] + H2O [periplasm] → Ubiquinol-8 [cytosol] + D-Gluconate [periplasm] + H+ [periplasm]. Glucose dehydrogenase (ubiquinone-8 as acceptor) (periplasm), encoded by WP_089225229.1 or WP_089228512.1.
- 2 H+ [cytosol] + H2 [cytosol] + Ubiquinone-8 [cytosol] → Ubiquinol-8 [cytosol] + 2 H+ [periplasm]. Hydrogenase (ubiquinone-8: 2 protons) (periplasm), encoded by WP_089227304.1 and WP_089227305.1.
- 2 H+ [cytosol] + H2 [cytosol] + Menaquinone 8 [cytosol] → Menaquinol 8 [cytosol] + 2 H+ [periplasm]. Hydrogenase (menaquinone8: 2 protons) (periplasm), encoded by WP_089227304.1 and WP_089227305.1.
- 2-Demethylmenaquinone 8 [cytosol] + 2 H+ [cytosol] + H2 [cytosol] → 2-Demethylmenaquinol 8 [cytosol] + 2 H+ [periplasm]. Hydrogenase (Demethylmenaquinone-8: 2 protons) (periplasm) (EC 1.18.99.1), encoded by WP_089227304.1 and WP_089227305.1.
- L-Lactate + Ubiquinone-8 → Pyruvate + Ubiquinol-8 in the cytosol. L-Lactate dehydrogenase (ubiquinone) (EC 1.1.2.3), encoded by WP_089224559.1 or (WP_089223399.1 and WP_089223400.1 and WP_089223401.1).
- H2O + Pyruvate + Ubiquinone-8 → Acetate + CO2 + Ubiquinol-8 in the cytosol. Pyruvate oxidase, encoded by WP_089228039.1.
- L-Lactate + Menaquinone 8 → Menaquinol 8 + Pyruvate in the cytosol. L-Lactate dehydrogenase (menaquinone) (EC 1.1.2.3), encoded by WP_089224559.1 or (WP_089223399.1 and WP_089223400.1 and WP_089223401.1).
- H+ + Menaquinone 8 + NADH → Menaquinol 8 + NAD+ in the cytosol. NADH dehydrogenase (menaquinone-8 & 0 protons), encoded by WP_089228402.1 or WP_089228450.1.
- H+ + NADH + Ubiquinone-8 → NAD+ + Ubiquinol-8 in the cytosol. NADH dehydrogenase (ubiquinone-8 ), encoded by WP_089228450.1.
- 2-Demethylmenaquinone 8 + H+ + NADH → 2-Demethylmenaquinol 8 + NAD+ in the cytosol. NADH dehydrogenase (demethylmenaquinone-8 & 0 protons), encoded by WP_089228450.1.
- H+ + NADPH + Ubiquinone-8 → NADP+ + Ubiquinol-8 in the cytosol. NADPH Quinone Reductase (Ubiquinone-8), encoded by WP_089221803.1 or WP_089223464.1.
- H+ + Menaquinone 8 + NADPH → Menaquinol 8 + NADP+ in the cytosol. NADPH Quinone Reductase (Menaquinone-8), encoded by WP_089228402.1.
- NAD+ + NADPH → NADH + NADP+ in the cytosol. NAD transhydrogenase (EC 1.6.1.3), encoded by sthA [WP_089227372_1] or (WP_089226477.1 and WP_089226478.1).
- 5 H+ + 3 NADH + Nitrite → 2 H2O + 3 NAD+ + Ammonium in the cytosol. Nitrite Reductase (NADH) (EC 1.7.1.4), encoded by WP_089221526.1 and WP_089221527.1 and WP_089222925.1.
- H+ + NADPH + Ubiquinone → NADP+ + Ubiquinol in the cytosol. QRr, encoded by WP_089227535.1.
- NADH [cytosol] + NADP+ [cytosol] + 2 H+ [extracellular space] → 2 H+ [cytosol] + NAD+ [cytosol] + NADPH [cytosol]. NAD(P) transhydrogenase (EC 1.6.1.1), encoded by WP_089226477.1 and WP_089226478.1.
- NADH [cytosol] + NADP+ [cytosol] + 2 H+ [periplasm] → 2 H+ [cytosol] + NAD+ [cytosol] + NADPH [cytosol]. NAD(P) transhydrogenase (periplasm) (EC 1.6.1.1), encoded by WP_089226477.1 and WP_089226478.1.
- H+ + NADPH + Oxidized thioredoxin → NADP+ + Reduced thioredoxin in the cytosol. Thioredoxin reductase (NADPH) (EC 1.8.1.9), encoded by WP_089223473.1 or WP_089224613.1 or WP_089228774.1 or WP_089228935.1 or WP_089228938.1 or WP_089229366.1 or (trxA [WP_089225436_1] and WP_089228774.1).
- 2 H+ [cytosol] + 2 Ferricytochrome c [cytosol] + Ubiquinol [cytosol] → 2 H+ [extracellular space] + 2 Ferrocytochrome c C42H53FeN8O6S2 [cytosol] + Ubiquinone [cytosol]. CYO1a, encoded by WP_089221850.1 and WP_089221851.1 and WP_089221852.1.
- 0.5 O2 + 2 Ferrocytochrome c C42H53FeN8O6S2 → H2O + 2 Ferricytochrome c in the cytosol. CYO1b, encoded by WP_026250616.1 and WP_089221846.1 and ctaD [WP_089221847_1] and WP_089222201.1.

Genes: WP_089228389.1, WP_089221850.1, WP_089221851.1, WP_089221852.1, WP_026250616.1, WP_089221846.1, ctaD, WP_089222201.1, WP_089226209.1, WP_089228512.1, WP_089225229.1, WP_089227304.1, WP_089227305.1, WP_089224559.1, WP_089223399.1, WP_089223400.1, WP_089223401.1, WP_089228402.1, WP_089228450.1, WP_089221803.1, WP_089223464.1, sthA, WP_089226477.1, WP_089226478.1, WP_089221526.1, WP_089221527.1, WP_089222925.1, WP_089228039.1, WP_089227535.1, WP_089223473.1, WP_089224613.1, WP_089228774.1, WP_089228935.1, WP_089228938.1, WP_089229366.1, trxA